Organism: Amycolatopsis jiangsuensis. Proteins placed by automatic annotation (unreviewed entries).

Member: anhydro-N-acetylmuramic acid kinase (EC 2.7.1.170). Genes: anmK (BJY18_002830, A0A840IV81)
  1,6-anhydro-N-acetyl-beta-muramate + ATP + H2O = N-acetyl-D-muramate 6-phosphate + ADP + H(+) [RHEA:24952]

Pathway: peptidoglycan recycling (cell wall biogenesis) in Amycolatopsis jiangsuensis.
